Organism: Mesoterricola silvestris W79, genome GCF_030295405.1 (Acidobacteriota); 8 of 13 orthologous groups of one pathway present.

- PanB, Ketopantoate hydroxymethyltransferase (COG0413; EC 2.1.2.11): R2J76_RS20380 (WP_316413508.1, 288 aa)
- PanE, Ketopantoate reductase (COG1893; EC 1.1.1.169): R2J76_RS16855 (WP_316412806.1, 304 aa)
- PanD, Aspartate 1-decarboxylase (COG0853; EC 4.1.1.11): R2J76_RS20370 (WP_316413506.1, 126 aa)
- GadA, Aspartate 1-decarboxylase (COG0076; EC 4.1.1.11): R2J76_RS15785 (WP_316412598.1, 451 aa)
- PanC, Pantothenate synthetase (pantoate--beta-alanine ligase, AMP-forming) (COG0414; EC 6.3.2.1): R2J76_RS20375 (WP_316413507.1, 293 aa)
- CoaBC, Phosphopantothenoylcysteine synthetase (COG0452; EC 4.1.1.36;EC 6.3.2.5): R2J76_RS08150 (WP_316415339.1, 396 aa)
- CoaD, Phosphopantetheine adenylyltransferase (COG0669; EC 2.7.7.3): R2J76_RS07180 (WP_316415145.1, 163 aa), R2J76_RS15230 (WP_316412491.1, 1589 aa)
- CoaE, Dephospho-CoA kinase (COG0237; EC 2.7.1.24): R2J76_RS11670 (WP_316411767.1, 701 aa)
Not found in this genome: aPPS (COG1701), CoaA (COG1072), PanK (COG5146), PoK (COG1829), CAB4 (COG1019)

Pathway or system: Pantothenate/CoA biosynthesis.
